One subsystem of AGORA2 Bacillus pumilus SAFR 032, a genome-scale metabolic model of Bacillus pumilus SAFR 032, version 2.01: 11 reactions and 13 genes.

- D-ribulose 5-phosphate(2-) => 3,4-dihydroxy-2-butanone 4-phosphate + Formate + H+ in the cytosol. 3,4-Dihydroxy-2-butanone-4-phosphate synthase (EC 4.1.99.12), encoded by BPUM_RS03630 and (BPUM_RS17495 or BPUM_RS03630).
- 4-(1-D-Ribitylamino)-5-aminouracil + 3,4-dihydroxy-2-butanone 4-phosphate => 6,7-Dimethyl-8-(1-D-ribityl)lumazine + 2 H2O + phosphate in the cytosol. riboflavin synthase (EC 2.5.1.9), encoded by ribH or ribH.
- 2 6,7-Dimethyl-8-(1-D-ribityl)lumazine => 4-(1-D-Ribitylamino)-5-aminouracil + Riboflavin in the cytosol. riboflavin synthase (EC 2.5.1.9), encoded by ribE.
- ATP + Riboflavin => ADP + FMN + H+ in the cytosol. Riboflavin Kinase (EC 2.7.1.26), encoded by ribF and ribF.
- ATP + FMN + H+ => FAD + Diphosphate in the cytosol. FMN Adenylyltransferase (EC 2.7.7.2), encoded by ribF and ribF.
- 4 Fe2+ + 4 H+ + O2 => 4 Fe3+ + 2 H2O in the cytosol. Ferroxidase (EC 1.16.3.1), encoded by BPUM_RS13445.
- GTP + 3 H2O => 2,5-Diamino-6-hydroxy-4-(5-phosphoribosylamino)-pyrimidine + Formate + 2 H+ + Diphosphate in the cytosol. GTP cyclohydrolase II (EC 3.5.4.25), encoded by BPUM_RS17495 or BPUM_RS03630.
- 2,5-Diamino-6-hydroxy-4-(5-phosphoribosylamino)-pyrimidine + H2O + H+ => 5-Amino-6-(5-phosphoribosylamino)uracil + Ammonium in the cytosol. diaminohydroxyphosphoribosylaminopyrimidine deaminase (EC 3.5.4.26), encoded by ((ribD or ribD) and (ribD or ribD)) or guaD.
- 5-Amino-6-(5-phosphoribosylamino)uracil + H+ + NADPH => 5-Amino-6-(5-phosphoribitylamino)uracil + NADP+ in the cytosol. 5-amino-6-(5-phosphoribosylamino)uracil reductase (EC 1.1.1.193), encoded by (ribD or ribD) or (ribD or ribD).
- ATP + GTP => AMP + Guanosine 3-diphosphate 5-triphosphate + H+ in the cytosol. GTP diphosphokinase (EC 2.7.6.5), encoded by BPUM_RS11960 or (ywaC or yjbM or yjbM or ywaC or BPUM_RS11960).
- H2O + NMN => phosphate + N-Ribosylnicotinamide in the cytosol. 5-Nucleotidase (dTMP) (EC 3.1.3.35, 3.1.3.5, 3.1.3.89), encoded by BPUM_RS04520 or BPUM_RS03770.

Subsystem: Vitamin B2 metabolism